Glyoxylate and dicarboxylate metabolism in Turicibacter sanguinis ERR1022367
Subsystem of AGORA2 Turicibacter sanguinis ERR1022367, a genome-scale metabolic model of Turicibacter sanguinis ERR1022367, version 2.01. It holds 4 reactions and 4 genes.

1. Glyoxylate Oxidase (GLXO1)
   glyoxylate + H2O + NAD+ -> 2 H+ + NADH + oxalate(2-)  (cytosol)
   Genes: ERR1022367.contigs.RAST.CDS.1742
   MetaNetX MNXR100304

2. L(+)-tartrate dehydratase (TARTD), EC 4.2.1.32
   L-tartrate -> H2O + Oxaloacetate  (cytosol)
   Genes: ERR1022367.contigs.RAST.CDS.937 or ERR1022367.contigs.RAST.CDS.938
   MetaNetX MNXR8544

3. tartronate semialdehyde reductase irreversible (TRSAR)
   2-Hydroxy-3-oxopropanoate + H+ + NADH -> D-glycerate + NAD+  (cytosol)
   Genes: ERR1022367.contigs.RAST.CDS.1243

4. tartronate semialdehyde reductase, NADP (TRSARry), EC 1.1.1.60
   2-Hydroxy-3-oxopropanoate + H+ + NADPH <-> D-glycerate + NADP+  (cytosol)
   Genes: ERR1022367.contigs.RAST.CDS.1243
   MetaNetX MNXR6034

Genes: ERR1022367.contigs.RAST.CDS.1742, ERR1022367.contigs.RAST.CDS.937, ERR1022367.contigs.RAST.CDS.938, ERR1022367.contigs.RAST.CDS.1243